Organism: Burkholderia paludis. Proteins placed by automatic annotation (unreviewed entries).

Sub-pathway: L-glutamate from L-proline
Step 1 of 2: proline dehydrogenase (EC 1.5.5.2). Genes: BPA30113_02328 (A0A6J5E235)
  L-proline + a quinone = (S)-1-pyrroline-5-carboxylate + a quinol + H(+) [RHEA:23784]
Step 2 of 2: L-glutamate gamma-semialdehyde dehydrogenase (EC 1.2.1.88); proline dehydrogenase (EC 1.5.5.2). Genes: BPA30113_03351 (A0A6J5DWT0)
  L-glutamate 5-semialdehyde + NAD(+) + H2O = L-glutamate + NADH + 2 H(+) [RHEA:30235]
  L-proline + a quinone = (S)-1-pyrroline-5-carboxylate + a quinol + H(+) [RHEA:23784]

Pathway: L-proline degradation into L-glutamate (amino-acid degradation) in Burkholderia paludis.
